Pathway: Fluorobenzoate degradation - Calycomorphotria hydatis
KEGG pathway chya00364
Organism: Calycomorphotria hydatis (Prokaryotes > Bacteria > Planctomycetota > Calycomorphotria)
Projected from a reference pathway through KEGG orthologs, so not all of it need apply to this organism.
Class: Metabolism > Xenobiotics biodegradation and metabolism

## Reactions
* 5-Fluoromuconolactone => 2-Maleylacetate. 5-Fluoromuconolactone + H2O <=> 2-Maleylacetate + Hydrofluoric acid (R08120, EC 3.1.1.45). Catalysed by carboxymethylenebutenolidase: clcD (V22_21190).
* 4-Fluoromuconolactone => 2-Maleylacetate. 4-Fluoromuconolactone + H2O <=> 2-Maleylacetate + Hydrofluoric acid (R08121, EC 3.1.1.45). Catalysed by carboxymethylenebutenolidase: clcD.
